1-deoxy-D-xylulose 5-phosphate biosynthesis in Pseudidiomarina insulisalsae

Class: Metabolic intermediate biosynthesis. Proteins placed by automatic annotation (unreviewed entries).

Sub-pathway: 1-deoxy-D-xylulose 5-phosphate from D-glyceraldehyde 3-phosphate and pyruvate
Step 1 of 1: 1-deoxy-D-xylulose-5-phosphate synthase (EC 2.2.1.7). Genes: dxs (CWI71_10100, A0A432YCN0)
  D-glyceraldehyde 3-phosphate + pyruvate + H(+) = 1-deoxy-D-xylulose 5-phosphate + CO2 [RHEA:12605]
